MapMan bin: Cell cycle organisation > mitosis and meiosis > chromosome segregation > centromere assembly and maintenance > chromosome passenger complex (CPC)
Species: Secale cereale
Database: MapMan bin assignment (PLAZA 5.0)
Identifier: 13.3.2.2.1
Parent bin: Cell cycle organisation > mitosis and meiosis > chromosome segregation > centromere assembly and maintenance
Child terms with annotated genes: Cell cycle organisation > mitosis and meiosis > chromosome segregation > centromere assembly and maintenance > chromosome passenger complex (CPC) > kinase component beta-AURORA (2); Cell cycle organisation > mitosis and meiosis > chromosome segregation > centromere assembly and maintenance > chromosome passenger complex (CPC) > component INCENP/WYRD (2); Cell cycle organisation > mitosis and meiosis > chromosome segregation > centromere assembly and maintenance > chromosome passenger complex (CPC) > component BORR (2)

Cell cycle organisation > mitosis and meiosis > chromosome segregation > centromere assembly and maintenance > chromosome passenger complex (CPC) > kinase component beta-AURORA (2):
- GWHGASIY004092
- GWHGASIY028445

Cell cycle organisation > mitosis and meiosis > chromosome segregation > centromere assembly and maintenance > chromosome passenger complex (CPC) > component INCENP/WYRD (2):
GWHGASIY026704 GWHGASIY009340

Cell cycle organisation > mitosis and meiosis > chromosome segregation > centromere assembly and maintenance > chromosome passenger complex (CPC) > component BORR (2):
GWHGASIY036166, GWHGASIY033845
